Organism: Arabidopsis thaliana
Source: MapMan bin assignment (PLAZA 5.0)

E3 ubiquitin protein ligase (11):
- AT1G06590 (anaphase-promoting complex subunit)
- APC8 (anaphase-promoting complex subunit 8)
- APC11 (anaphase-promoting complex/cyclosome 11)
- APC2
- APC4 (Transducin/WD40 repeat-like superfamily protein)
- APC6 (anaphase promoting complex 6)
- HBT (CDC27 family protein)
- EMB2771 (E3 ubiquitin ligase)
- APC10 (anaphase promoting complex 10)
- APC7 (tetratricopeptide repeat (TPR)-containing protein)
- CDC27a (Tetratricopeptide repeat (TPR)-like superfamily protein)

E2 ubiquitin-conjugating protein (2):
UBC19, UBC20

Activator protein (3):
CCS52A2, FZR2, FZR3

Activator protein (6):
- AT5G27945 (Transducin/WD40 repeat-like superfamily protein)
- CDC20.1 (Transducin family protein / WD-40 repeat family protein)
- CDC20.2 (Transducin family protein / WD-40 repeat family protein)
- CDC20.3 (cell division cycle 20.2, cofactor of APC complex-like protein)
- CDC20.4 (Transducin family protein / WD-40 repeat family protein)
- CDC20.5 (cell division cycle 20.2, cofactor of APC complex-like protein)

Regulatory protein (2):
UVI4, UVI4-LIKE

MapMan bin: Cell cycle organisation > mitosis and meiosis > metaphase to anaphase transition > Anaphase-Promoting Complex/Cyclosome (APC/C)-dependent ubiquitination
Identifier: 13.3.3.1
Parent bin: Cell cycle organisation > mitosis and meiosis > metaphase to anaphase transition
Child terms with annotated genes: Cell cycle organisation > mitosis and meiosis > metaphase to anaphase transition > Anaphase-Promoting Complex/Cyclosome (APC/C)-dependent ubiquitination > APC/C E3 ubiquitin protein ligase complex (11); Cell cycle organisation > mitosis and meiosis > metaphase to anaphase transition > Anaphase-Promoting Complex/Cyclosome (APC/C)-dependent ubiquitination > E2 ubiquitin-conjugating protein (2); Cell cycle organisation > mitosis and meiosis > metaphase to anaphase transition > Anaphase-Promoting Complex/Cyclosome (APC/C)-dependent ubiquitination > activator protein (FZR) (3); Cell cycle organisation > mitosis and meiosis > metaphase to anaphase transition > Anaphase-Promoting Complex/Cyclosome (APC/C)-dependent ubiquitination > activator protein (CDC20) (6); Cell cycle organisation > mitosis and meiosis > metaphase to anaphase transition > Anaphase-Promoting Complex/Cyclosome (APC/C)-dependent ubiquitination > regulatory protein (OSD1/UVI4) (2)
